MapMan bin: Solute transport > carrier-mediated transport > APC-type transporter superfamily > APC-type transporter activities > amino acid transporter *(LAT)
Species: Solanum tuberosum
Database: MapMan bin assignment (Mercator4 v7, UniTato)
Identifier: 24.2.3.5.1
Parent bin: Solute transport > carrier-mediated transport > APC-type transporter superfamily > APC-type transporter activities

Genes assigned to this bin (11):
- LOC102602998 (probable polyamine transporter At1g31830)
- Soltu.DM.01G001450
- Soltu.DM.01G001470
- Soltu.DM.01G013550
- Soltu.DM.01G051350
- Soltu.DM.05G016980
- Soltu.DM.08G003390
- Soltu.DM.08G021150
- Soltu.DM.08G024060
- Soltu.DM.10G013460
- Sotub05g019860
